Protein modification > targeting peptide maturation > mitochondrion > IMP inner mitochondrial membrane signal peptidase heterodimer
Physcomitrium patens, MapMan bin assignment (MapMan store resource 542)

Identifier: 18.11.2.1
Parent bin: Protein modification > targeting peptide maturation > mitochondrion
Child terms with annotated genes: Protein modification > targeting peptide maturation > mitochondrion > IMP inner mitochondrial membrane signal peptidase heterodimer > component IMP1 (2); Protein modification > targeting peptide maturation > mitochondrion > IMP inner mitochondrial membrane signal peptidase heterodimer > component IMP2 (1)

Protein modification > targeting peptide maturation > mitochondrion > IMP inner mitochondrial membrane signal peptidase heterodimer > component IMP1 (2):
pp3c12_21820v3.1, pp3c9_26010v3.1

Protein modification > targeting peptide maturation > mitochondrion > IMP inner mitochondrial membrane signal peptidase heterodimer > component IMP2 (1):
pp3c9_26010v3.1
